Complex: Predicted complex CKAP2-MYNN-PIH1D2-RPL22L1 and others
Organism: Homo sapiens
Complex Portal accession: CPX-17861

Components:
- SPAG1 (Sperm-associated antigen 1, UniProt Q07617)
- WDR72 (WD repeat-containing protein 72, UniProt Q3MJ13)
- RPL22L1 (Ribosomal protein eL22-like, UniProt Q6P5R6)
- PIH1D2 (PIH1 domain-containing protein 2, UniProt Q8WWB5)
- CKAP2 (Cytoskeleton-associated protein 2, UniProt Q8WWK9)
- MYNN (Myoneurin, UniProt Q9NPC7)

hu.MAP: huMAP3_12828.1
Evidence: machine learning method evidence used in automatic assertion (ECO:0008004)